Organism: Streptomyces corynorhini. Proteins placed by automatic annotation (unreviewed entries).

Sub-pathway: L-alanine and anthranilate from L-kynurenine
Step 1 of 1: kynureninase (EC 3.7.1.3). Genes: kynU (DVH02_19635, A0A370B3X4)
  L-kynurenine + H2O = anthranilate + L-alanine + H(+) [RHEA:16813]
  3-hydroxy-L-kynurenine + H2O = 3-hydroxyanthranilate + L-alanine + H(+) [RHEA:25143]

Pathway: L-kynurenine degradation (amino-acid degradation) in Streptomyces corynorhini.
